A KEGG organism pathway
Organism: Eikenella corrodens (Prokaryotes > Bacteria > Betaproteobacteria > Eikenella)
The steps and any description are KEGG's general ones. This genome's genes are matched to them by orthology.

Genes:
- mfd (SAMEA4412678_1257): Transcription-repair-coupling factor [K03723; EC 5.6.2.4]
- uvrA (SAMEA4412678_1015): Excinuclease ABC subunit A [K03701]
- uvrB (SAMEA4412678_1661): Excinuclease ABC subunit B [K03702]
- uvrC (SAMEA4412678_1736): Excinuclease ABC subunit C [K03703]
- uvrD (SAMEA4412678_0532): DNA helicase II [K03657; EC 5.6.2.4]
- polA (SAMEA4412678_2048): DNA polymerase I [K02335; EC 2.7.7.7]
- ligA_1 (SAMEA4412678_0562): DNA ligase [K01972; EC 6.5.1.2]

This pathway is Nucleotide excision repair - Eikenella corrodens.
KEGG pathway ecor03420
Class: Genetic Information Processing > Replication and repair
